Glycerolipid metabolism in Pelotomaculum thermopropionicum (strain DSM 13744 / JCM 10971 / SI)
Subsystem of Path2Models BMID000000141102, a genome-scale metabolic model of Pelotomaculum thermopropionicum (strain DSM 13744 / JCM 10971 / SI). It holds 5 reactions and 6 genes.
The model assigns no subsystems; reactions are grouped by the KEGG pathway of their KEGG reaction, so a group may be only a fragment of its pathway. Arrows are two-way because the pipeline did not curate directions.

1. propane-1,3-diol:NAD+ 1-oxidoreductase, EC 1.1.1.202
   H(+) + NADH(2-) + 3-hydroxypropanal <-> propane-1,3-diol + NAD(+)  (intracellular)
   Genes: PTH_0510 or PTH_2641

2. acyl-CoA:1-acyl-sn-glycerol-3-phosphate 2-O-acyltransferase, EC 2.3.1.51
   a 1,2-diacylglycerol-3-phosphate + CoA <-> 1-acyl-sn-glycerol 3-phosphate + acyl-CoA  (intracellular)
   Genes: PTH_1618

3. acyl-CoA:sn-glycerol-3-phosphate 1-O-acyltransferase, EC 2.3.1.15
   CoA + 1-acyl-sn-glycerol 3-phosphate <-> acyl-CoA + sn-glycerol 3-phosphate(2-)  (intracellular)
   Genes: PTH_1608 or PTH_1746

4. ATP:1,2-diacylglycerol 3-phosphotransferase, EC 2.7.1.107
   H(+) + a 1,2-diacylglycerol-3-phosphate + ADP <-> ATP + 1,2-diacyl-sn-glycerol  (intracellular)
   Genes: PTH_0893

5. 1,2-diacyl-sn-glycerol 3-phosphate phosphohydrolase, EC 3.1.3.4, 3.1.3.81
   1,2-diacyl-sn-glycerol + phosphate <-> a 1,2-diacylglycerol-3-phosphate + H2O  (intracellular)
   Genes: PTH_0893

Genes: PTH_1618, PTH_1608, PTH_1746, PTH_0510, PTH_2641, PTH_0893